Organism: Streptococcus oralis subsp. oralis. Proteins placed by automatic annotation (unreviewed entries).

Member: D-ribitol-5-phosphate cytidylyltransferase (EC 2.7.7.40). Genes: tarI (B7712_06215, A0A1X1I121)
  D-ribitol 5-phosphate + CTP + H(+) = CDP-L-ribitol + diphosphate [RHEA:12456]
Member: ribitol-5-phosphate 2-dehydrogenase (NADP(+)) (EC 1.1.1.405). Genes: tarJ (B7712_06220, A0A1X1GQ89)
  D-ribitol 5-phosphate + NADP(+) = D-ribulose 5-phosphate + NADPH + H(+) [RHEA:19921]

Pathway: poly(ribitol phosphate) teichoic acid biosynthesis (cell wall biogenesis) in Streptococcus oralis subsp. oralis.
